starch degradation II

Organism: Solanum melongena
Source: EggplantCyc enzyme list, placed on PMN pathways by enzyme name (computationally predicted pathway/genome database)

Reactions in order:
1. starch + n ATP + n H2O => a 6-phosphogluco-amylopectin + n AMP + n phosphate (EC 2.7.9.4; RXN-12203)
   no enzyme is linked to this step in the database
2. a 6-phosphogluco-amylopectin + n ATP + n H2O => a 6-phosphogluco-3-phosphogluco-amylopectin + n AMP + n phosphate (EC 2.7.9.5; RXN-12204)
   no enzyme is linked to this step in the database
3. a 6-phosphogluco-3-phosphogluco-amylopectin + n H2O => an exposed unphosphorylated, unbranched malto-oligosaccharide tail on amylopectin + n phosphate (EC 3.1.3; RXN-12277)
   enzyme: 6-phosophogluco-3-phosphogluco-starch phosphatase, encoded by SME2.5_00026.1_G00012.1, SME2.5_11951.1_G00001.1
4. a 6-phosphogluco-amylopectin + n H2O => an exposed unphosphorylated, unbranched malto-oligosaccharide tail on amylopectin + n phosphate (EC 3.1.3; RXN-12276)
   enzyme: 6-phosophogluco-starch phosphatase, encoded by SME2.5_00026.1_G00012.1, SME2.5_11951.1_G00001.1
   follows step 1
5. an exposed unphosphorylated, unbranched malto-oligosaccharide tail on amylopectin + n H2O => maltose + an exposed unphosphorylated, (α-1,6)-branched malto-oligosaccharide tail on amylopectin (EC 3.2.1.2; RXN-12279)
   no enzyme is linked to this step in the database
   follows step 3
6. an exposed unphosphorylated, (α-1,6)-branched malto-oligosaccharide tail on amylopectin + n H2O => amylopectin + n linear malto-oligosaccharide (EC 3.2.1.68; RXN-12280)
   no enzyme is linked to this step in the database
   follows step 7
7. a linear malto-oligosaccharide + H2O => a linear malto-oligosaccharide + maltose (EC 3.2.1.2; RXN-12384)
   no enzyme is linked to this step in the database
8. a glucan + maltotriose <=> a glucan + D-glucopyranose (EC 2.4.1.25; RXN-12391)
   no enzyme is linked to this step in the database
9. an exposed unphosphorylated, unbranched malto-oligosaccharide tail on amylopectin + n H2O => amylopectin + maltose (EC 3.2.1.2; RXN-12278)
   no enzyme is linked to this step in the database
   follows step 3, 4

Genes (2): SME2.5_00026.1_G00012.1, SME2.5_11951.1_G00001.1

Identifier: PWY-6724
Synonyms: starch mobilization in chloroplast stroma; transitory starch degradation in chloroplast stroma; starch degradation in chloroplast stroma
Pathway class: Starch Degradation
Linked pathways: starch -> starch biosynthesis; D-GLUCOSE -> to cytosol -> sucrose biosynthesis I (from photosynthesis)
Evidence in the reference record: computational, experimental
References: PMID 12508068, 10907795, 15286293, 20443193, 11468361, 9750347, 9761796, 11359613, 12508060, 10652124, 20192737, 17631522, 20018599, 19141707

Summary (from the reference record of this pathway):
General Background Plants accumulate and mobilize starch in both photosynthetic tissue (leaves) and non-photosynthetic storage tissues (such as tuber and seed endosperm). In leaves, starch is synthesized during the light period and is degraded during the dark period. In storage tissues, starch is degraded during tuber sprouting and seed germinating. Except for seed endosperm where starch degradation occurs in an acellular tissue, starch degradation generally occurs in the plastids (chloroplast of leaves and amyloplast of tubers) where starch accumulates. Isoforms of the starch degradation enzymes are also found and in many cases abundant in extra-plastidic subcellular locations in leaves and tubers. Their physiological functions are not well understood [PMID 20192737]. About This Pathway In leaves, starch biosynthesis leads to the formation of granules in the chloroplast stroma during the light period and the granules are degraded during the dark period. The starch granules have very complex structures. Starch is composed of two different polyglucan chains, amylopectins and α-amyloses. The amylopectin chains form double helices that are tightly packed in layers of crystalline lamellae. Starch degradation must proceed from the outside of these granules and requires the disruption of the tight association between amylopectin chains [PMID 20192737]. Recent work has helped to reveal multiple enzymes that are involved in making the exterior polyglucan chains on the starch polymers more accessible to hydrolytic degradation. Notably, in Arabidopsis two enzymes, glucan, water dikinase (GWD) [PMID 16914145, 17666166] and phosphoglucan, water dikinase (PWD) [PMID 15686522, 15618411] sequentially catalyze the addition of phosphate to the C6 and then the C3 residues of glucosyl residues in the amylopectin chains to move them from an insoluble to a soluble state [PMID 19325165, 20192737]. The SEX4 glucan phosphatase can help to make these soluble chains better substrates for the hydrolytic activity of β-amylases by removing the phosphates residues [PMID 20192737]. β-amylases such as BAM3 remove maltose units from the α-1,4-linked unbranched chains of the amylopectin. Maltose is then transported out of the chloroplast for inclusion in various cytosolic sugar metabolism pathways. As BAM3 and other chloroplastic β-amylases release maltose from the exposed chains, they eventually encounter branch points introduced by α-1,6-linked glucosyl residues. Glucoses linked in this manner are not substrates for β-amylases so these enzymes cannot act on the exposed chains again until a debranching enzyme, such as isoamylase 3 (ISA3) removes the α-1,6 linkages. Chloroplastic β-amylases can then continue to release maltose units for export. Malto-oligosaccharide chains containing fewer than four glucosyl residues can be acted on by DPE1 or other chloroplastic disproportionating enzymes to release glucose. This glucose is also be transported to the cytosol for use in sugar metabolism [PMID 20192737]. Though it is not depicted in this pathway, Chloroplastic β-amylases enzymes also likey act on any α-1,4-linked-malto-oligosaccharide chains that are free in the stroma that contain at least four glucose residues [PMID 20192737]. In some species, including Chlamydomonas reinhardtii [PMID 17018036]and Oryza sativa (rice) [PMID 18621947], the malto-oligosaccharides may also be broken down to α-D-glucose 1-phosphate by malto-oligosaccharide phosphorylase enzymes (see reaction). Although a chloroplastic enzyme with this activity can be found in Arabidopsis (PHS1), there is no evidence that it actually participates in starch degradation in that species [PMID 15173560]. In general, the potential in planta role of these enzymes in starch degradation remains a matter of on-going debate and investigation [PMID 20192737].
